Phenylalanine metabolism in unclassified Clostridiales 5 (metagenomic species pangenome msp_0917)
Subsystem of Gut microbiome atlas model msp_0917, a genome-scale metabolic model of unclassified Clostridiales 5 (metagenomic species pangenome msp_0917). It holds 9 reactions.
The model file names no subsystems; reactions are grouped by the subsystem or pathway that their identifiers have in BiGG, VMH, KEGG or MetaCyc, so a group may be only a fragment of its pathway.

1. L-Phenylalanine:2-oxoglutarate aminotransferase, EC 2.6.1.1, 2.6.1.1, 2.6.1.9, 2.6.1.5, 2.6.1.57, 2.6.1.58, 2.6.1.9
   2-Oxoglutarate + L-Phenylalanine ⇌ L-Glutamate + Phenylpyruvate  (cytosol)

2. Succinyl-CoA:acetyl-CoA C-acyltransferase, EC 2.3.1.16, 2.3.1.174
   CoA + 3-Oxoadipyl-CoA → Acetyl-CoA + Succinyl-CoA  (cytosol)

3. N-Benzoylglycine amidohydrolase, EC 3.5.1.32
   H2O + Hippurate ⇌ Glycine + Benzoate  (cytosol)

4. S-Adenosyl-L-methionine:caffeoyl-CoA 3-O-methyltransferase, EC 2.1.1.104
   S-Adenosyl-L-methionine + Caffeoyl-CoA → S-Adenosyl-homocysteine + H+ + Feruloyl-CoA  (cytosol)

5. Phenylpropanoate:NAD+ delta2-oxidoreductase, EC 1.3.1.31
   NADH + H+ + (E)-Cinnamate → NAD + Phenylpropanoate  (cytosol)

6. Phenylglyoxylate:NAD+ oxidoreductase, EC 1.2.1.58
   NAD + CoA + Benzoylformate → NADH + CO2 + Benzoyl-CoA  (cytosol)

7. 2-phenylacetamide amidohydrolase, EC 3.5.1.4
   H2O + H+ + 2-Phenylacetamide ⇌ NH3 + PACT  (cytosol)

8. Phenylacetate:CoA ligase, EC 6.2.1.30
   ATP + CoA + PACT → PPi + AMP + Phenylacetyl-CoA  (cytosol)

9. (S)-3-hydroxyacyl-CoA:NAD+ oxidoreductase, EC 1.1.1.35
   NADH + H+ + 3-Oxoadipyl-CoA → NAD + (3S)-3-Hydroxyadipyl-CoA  (cytosol)